Isopentenyl diphosphate biosynthesis via DXP pathway in Eimeria maxima

Class: Isoprenoid biosynthesis. Proteins placed by automatic annotation (unreviewed entries).

Sub-pathway: isopentenyl diphosphate from 1-deoxy-D-xylulose 5-phosphate
Step 4 of 6: 2-C-methyl-D-erythritol 2,4-cyclodiphosphate synthase (EC 4.6.1.12). Genes: EMWEY_00041460 (U6MIJ3)
  4-CDP-2-C-methyl-D-erythritol 2-phosphate = 2-C-methyl-D-erythritol 2,4-cyclic diphosphate + CMP [RHEA:23864]
